Organism: Clostridium saccharobutylicum DSM 13864. Proteins placed by automatic annotation (unreviewed entries).

Sub-pathway: malonyl-CoA from acetyl-CoA
Step 1 of 1: biotin carboxylase (EC 6.3.4.14). Genes: accC (CLSA_c13160, U5MND4), CLSA_c30850 (U5MWP0)
  N(6)-biotinyl-L-lysyl-[protein] + hydrogencarbonate + ATP = N(6)-carboxybiotinyl-L-lysyl-[protein] + ADP + phosphate + H(+) [RHEA:13501]
Step 1 of 1: acetyl-CoA carboxytransferase (EC 2.1.3.15). Genes: accD (CLSA_c13170, U5MNZ3), accA (CLSA_c13180, U5MRM6)
  N(6)-carboxybiotinyl-L-lysyl-[protein] + acetyl-CoA = N(6)-biotinyl-L-lysyl-[protein] + malonyl-CoA [RHEA:54728]

Pathway: malonyl-CoA biosynthesis (lipid metabolism) in Clostridium saccharobutylicum DSM 13864.
